Signaling by TGFB family members

Organism: Drosophila melanogaster
Source: Reactome R-DME-9006936

Inferred computationally, by protein orthology, from the curated human pathway; names of forms and residue numbers follow that pathway's proteins.

Parent pathway: Signaling Pathways
Contains the pathways:
- Signaling by BMP
- Signaling by Activin
- Signaling by TGFBR3
- Signaling by TGF-beta Receptor Complex

References, PMID: 19762341, 19648010, 28552280, 27141051, 30184463, 21550381, 16636301

Participating genes (sub-pathways included) (65): A0A0B4KG59, Actbeta, Arr1, Arr2, Bx42, CG11703, CG32373, CG32683, CG33310, CG3632, CG5250, Cbl, Cdk8, Cdk9, CycC, CycK, CycT, Dad, Dp, E2f1, E2f2, Fkbp12, Fur1, Itgbn, Mad, Med, Mnn1, Nedd4, Nedd8, Nil, Rbf, Rbf2, Rho1, RpL40, RpS27A, STUB1, Sara, Smox, Smr, Smurf, Snoo, UbcE2M, Ubi-p5E, Ubi-p63E, aPKC, alph, babo, baz, btd, cyst, dpp, eff, faf, if, krz, mys, nrv1, nrv2, nrv3, par-6, rl, tkv, wit, wmd, yki